One subsystem of AGORA2 Streptococcus pyogenes MGAS9429, a genome-scale metabolic model of Streptococcus pyogenes MGAS9429, version 2.01: 27 reactions and 21 genes.

1. 4-amino-4-deoxychorismate synthase, EC 2.6.1.85
   chorismate + L-glutamine => 4-amino-4-deoxychorismate + L-glutamate  (cytosol)
   Genes: 370551.3.peg.1701 or 370551.3.peg.1702

2. 4-aminobenzoate synthase, EC 4.1.3.38
   4-amino-4-deoxychorismate => 4-Aminobenzoate + H+ + Pyruvate  (cytosol)
   Genes: 370551.3.peg.1701 or 370551.3.peg.1702

3. dihydropteroate synthase, EC 2.5.1.15
   2-Amino-4-hydroxy-6-hydroxymethyl-7,8-dihydropteridine + 4-Aminobenzoate => Dihydropteroate + H2O  (cytosol)
   Genes: g.1107.peg.1210

4. dihydrofolate synthase, EC 6.3.2.12
   ATP + Dihydropteroate + L-glutamate => ADP + 7,8-Dihydrofolate + H+ + phosphate  (cytosol)
   Genes: 370551.3.peg.683 or 370551.3.peg.938

5. dihydrofolate reductase, EC 1.5.1.3
   7,8-Dihydrofolate + NADP+ <=> Folate + NADPH  (cytosol)
   Genes: g.1107.peg.1557

6. Dihydrofolate Reductase, EC 1.5.1.3
   7,8-Dihydrofolate + H+ + NADPH <=> NADP+ + 5,6,7,8-Tetrahydrofolate  (cytosol)
   Genes: 370551.3.peg.745

7. Folylpolyglutamate Synthetase, EC 6.3.2.17
   ATP + 4 L-glutamate + 5,6,7,8-Tetrahydrofolate => pentaglutamyl folate (THF) + ADP + 3 H2O + H+ + phosphate  (cytosol)
   Genes: 370551.3.peg.683 or 370551.3.peg.938

8. TetrahydrofolateL-glutamate gamma-ligase (ADP-forming), EC 6.3.2.17
   ATP + L-glutamate + 5,6,7,8-Tetrahydrofolate => ADP + H+ + phosphate + Tetrahydrofolyl-[Glu](2)  (cytosol)
   Genes: (g.1107.peg.1258 or g.1107.peg.1006) and (g.1107.peg.1006 or g.1107.peg.1258)

9. Formate-Tetrahydrofolate Ligase, EC 6.3.2.17
   ATP + Formate + 5,6,7,8-Tetrahydrofolate => 10-Formyltetrahydrofolate + ADP + phosphate  (cytosol)
   Genes: g.1107.peg.697 or g.1107.peg.978

10. Folylpolyglutamate Synthetase (10Fthf), EC 6.3.2.17
   10-Formyltetrahydrofolate + ATP + 4 L-glutamate => 10-formyltetrahydrofolate-[Glu](5) + ADP + 3 H2O + H+ + phosphate  (cytosol)
   Genes: (g.1107.peg.1006 or g.1107.peg.1258) and (g.1107.peg.1006 or g.1107.peg.1258)

11. Methenyltetrahydrofolate Cyclohydrolase, EC 3.5.4.9
   H2O + 5,10-Methenyltetrahydrofolate <=> 10-Formyltetrahydrofolate + H+  (cytosol)
   Genes: (g.1107.peg.978 or g.1107.peg.697) or (g.1107.peg.227 and g.1107.peg.227)

12. Glutamate formiminotransferase (EC 2.1.2.5) @ Glutamate formyltransferase
   5-Formiminotetrahydrofolate + L-glutamate <=> N-Formimidoyl-L-glutamate + H+ + 5,6,7,8-Tetrahydrofolate  (cytosol)
   Genes: g.1107.peg.77 or g.1107.peg.466

13. Glycine Cleavage System, EC 2.1.2.10
   Glycine + NAD+ + 5,6,7,8-Tetrahydrofolate => CO2 + 5,10-Methylenetetrahydrofolate + NADH + Ammonium  (cytosol)
   Genes: g.1107.peg.1338

14. methylenetetrahydrofolate reductase NADPH2, EC 1.5.1.20
   5-Methyltetrahydrofolate + NADP+ <=> 2 H+ + 5,10-Methylenetetrahydrofolate + NADPH  (cytosol)

15. Methylenetetrahydrofolate Dehydrogenase (NADP), EC 1.5.1.5
   5,10-Methylenetetrahydrofolate + NADP+ <=> 5,10-Methenyltetrahydrofolate + NADPH  (cytosol)
   Genes: g.1107.peg.227 and g.1107.peg.227

16. aminomethyltransferase
   5-formyltetrahydrofolate(2-) + H+ <=> H2O + 5,10-Methenyltetrahydrofolate  (cytosol)
   Genes: g.1107.peg.1338

17. dihydropteroate synthase, EC 2.5.1.15
   4-Aminobenzoate + 6-hydroxymethyl-dihydropterin pyrophosphate => Dihydropteroate + Diphosphate  (cytosol)
   Genes: 370551.3.peg.940

18. dihydropteroate synthase, EC 2.5.1.15
   2-Amino-4-hydroxy-6-hydroxymethyl-7,8-dihydropteridine diphosphate + 4-Aminobenzoate => Dihydropteroate + Diphosphate  (cytosol)
   Genes: g.1107.peg.1210

19. dihydroneopterin aldolase, EC 4.1.2.25
   Dihydroneopterin => 2-Amino-4-hydroxy-6-hydroxymethyl-7,8-dihydropteridine + glycolaldehyde  (cytosol)
   Genes: g.1107.peg.1239

20. 2-amino-4-hydroxy-6-hydroxymethyldihydropteridine diphosphokinase, EC 2.7.6.3
   2-Amino-4-hydroxy-6-hydroxymethyl-7,8-dihydropteridine + ATP => 2-Amino-4-hydroxy-6-hydroxymethyl-7,8-dihydropteridine diphosphate + AMP + H+  (cytosol)
   Genes: g.1107.peg.1585

21. dihydroneopterin aldolase, EC 4.1.2.25
   Dihydroneopterin => 6-hydroxymethyl dihydropterin + glycolaldehyde  (cytosol)
   Genes: 370551.3.peg.941

22. 6-hydroxymethyl-dihydropterin pyrophosphokinase, EC 2.7.6.3
   6-hydroxymethyl dihydropterin + ATP => 6-hydroxymethyl-dihydropterin pyrophosphate + AMP + H+  (cytosol)
   Genes: 370551.3.peg.942

23. formimidoyltransferase cyclodeaminase, EC 4.3.1.4
   5-Formiminotetrahydrofolate + 2 H+ => 5,10-Methenyltetrahydrofolate + Ammonium  (cytosol)

24. GTP 7, 8-8, 9-Dihydrolase, EC 3.5.4.16
   GTP + H2O => Formamidopyrimidine nucleoside triphosphate  (cytosol)
   Genes: g.1107.peg.1823

25. Formamidopyrimidine Nucleoside Triphosphate 7, 8-8, 9-Dihydrolase, EC 3.5.4.16
   Formamidopyrimidine nucleoside triphosphate + H2O => 2,5-Diaminopyrimidine nucleoside triphosphate + Formate + H+  (cytosol)
   Genes: g.1107.peg.1823

26. GTP 7, 8-8, 9-Dihydrolase, EC 3.5.4.16
   2,5-Diaminopyrimidine nucleoside triphosphate => 2,5-Diamino-6-(5-triphosphoryl-3,4-trihydroxy-2-oxopentyl)- amino-4-oxopyrimidine  (cytosol)
   Genes: g.1107.peg.1823

27. 2-Amino-4-Hydroxy-6- (Erythro-1, 2, 3-Trihydroxypropyl) Dihydropteridine Triphosphate 7, 8-8, 9-Dihydrolase, EC 3.5.4.16
   7,8-dihydroneopterin 3-triphosphate(4-) + H2O => 2,5-Diamino-6-(5-triphosphoryl-3,4-trihydroxy-2-oxopentyl)- amino-4-oxopyrimidine  (cytosol)
   Genes: g.1107.peg.1823

Subsystem: Folate metabolism